Pathway: Alanine, aspartate and glutamate metabolism - Waddlia chondrophila
KEGG pathway wch00250
Organism: Waddlia chondrophila (Prokaryotes > Bacteria > Chlamydiota > Waddlia)
The steps and any description are KEGG's general ones. This genome's genes are matched to them by orthology.
Class: Metabolism > Amino acid metabolism

## Reactions
Succinate semialdehyde => Succinate. Succinate semialdehyde + NAD+ + H2O <=> Succinate + NADH + H+ (R00713, EC 1.2.1.16). Catalysed by succinate-semialdehyde dehydrogenase / glutarate-semialdehyde dehydrogenase: gabD (wcw_1841).
Succinate semialdehyde => Succinate. Succinate semialdehyde + NADP+ + H2O <=> Succinate + NADPH + H+ (R00714, EC 1.2.1.16, 1.2.1.79). Catalysed by succinate-semialdehyde dehydrogenase / glutarate-semialdehyde dehydrogenase: gabD.
L-Glutamate <=> Ammonia + 2-Oxoglutarate. L-Glutamate + NAD+ + H2O <=> 2-Oxoglutarate + Ammonia + NADH + H+ (R00243, EC 1.4.1.2). Catalysed by glutamate dehydrogenase: gdhB (wcw_1635).
L-Glutamate => L-Glutamine. ATP + L-Glutamate + Ammonia <=> ADP + Orthophosphate + L-Glutamine (R00253, EC 6.3.1.2). Catalysed by glutamine synthetase: glnA (wcw_1377).
L-Glutamine => Ammonia + L-Glutamate. L-Glutamine + H2O <=> L-Glutamate + Ammonia (R00256, EC 6.3.5.5). Catalysed by carbamoyl-phosphate synthase large subunit: carB (wcw_0977).
L-Glutamine => Carbamoyl phosphate. 2 ATP + L-Glutamine + HCO3- + H2O <=> 2 ADP + Orthophosphate + L-Glutamate + Carbamoyl phosphate (R00575, EC 6.3.5.5). Catalysed by carbamoyl-phosphate synthase large subunit: carB.
L-Glutamine => D-Glucosamine 6-phosphate. L-Glutamine + D-Fructose 6-phosphate <=> L-Glutamate + D-Glucosamine 6-phosphate (R00768, EC 2.6.1.16). Catalysed by glutamine---fructose-6-phosphate transaminase (isomerizing): glmS (wcw_0416).
(S)-1-Pyrroline-5-carboxylate <=> L-Glutamate. (S)-1-Pyrroline-5-carboxylate + NAD+ + 2 H2O <=> L-Glutamate + NADH + H+ (R00707, EC 1.2.1.88). Catalysed by RHH-type transcriptional regulator, proline utilization regulon repressor / proline dehydrogenase / delta 1-pyrroline-5-carboxylate dehydrogenase: putA (wcw_1846).
(S)-1-Pyrroline-5-carboxylate <=> L-Glutamate. (S)-1-Pyrroline-5-carboxylate + NADP+ + 2 H2O <=> L-Glutamate + NADPH + H+ (R00708, EC 1.2.1.88). Catalysed by RHH-type transcriptional regulator, proline utilization regulon repressor / proline dehydrogenase / delta 1-pyrroline-5-carboxylate dehydrogenase: putA.
Pyruvate => L-Alanine. L-Alanine + NAD+ + H2O <=> Pyruvate + Ammonia + NADH + H+ (R00396, EC 1.4.1.1). Catalysed by alanine dehydrogenase: ald (wcw_1628).
L-Aspartate <=> Oxaloacetate. L-Aspartate + 2-Oxoglutarate <=> Oxaloacetate + L-Glutamate (R00355, EC 2.6.1.1). Catalysed by aspartate aminotransferase: aspC1 (wcw_0078).
L-Aspartate <=> L-Asparagine. ATP + L-Aspartate + L-Glutamine + H2O <=> AMP + Diphosphate + L-Asparagine + L-Glutamate (R00578, EC 6.3.5.4). Catalysed by asparagine synthase (glutamine-hydrolysing): asnB3 (wcw_1218), asnB1 (wcw_0935).
L-Aspartate => N6-(1,2-Dicarboxyethyl)-AMP. GTP + IMP + L-Aspartate <=> GDP + Orthophosphate + N6-(1,2-Dicarboxyethyl)-AMP (R01135, EC 6.3.4.4). Catalysed by adenylosuccinate synthase: purA (wcw_0315).
N6-(1,2-Dicarboxyethyl)-AMP => Fumarate. N6-(1,2-Dicarboxyethyl)-AMP <=> Fumarate + AMP (R01083, EC 4.3.2.2). Catalysed by adenylosuccinate lyase: purB (wcw_0022).
L-Aspartate => N-Carbamoyl-L-aspartate. Carbamoyl phosphate + L-Aspartate <=> Orthophosphate + N-Carbamoyl-L-aspartate (R01397, EC 2.1.3.2). Catalysed by aspartate carbamoyltransferase catalytic subunit: pyrB (wcw_0341); aspartate carbamoyltransferase regulatory subunit: pyrI (wcw_0340).

## Compounds on the reference map, across all species
Ammonia; Pyruvate; L-Glutamate; 2-Oxoglutarate; Oxaloacetate; L-Alanine; Succinate; L-Aspartate; L-Glutamine; Fumarate; L-Asparagine; Citrate; Carbamoyl phosphate; Succinate semialdehyde; 4-Aminobutanoate; D-Glucosamine 6-phosphate; D-Aspartate; N-Carbamoyl-L-aspartate; 2-Oxoglutaramate; N-Acetyl-L-aspartate; 2-Oxosuccinamate; 5-Phosphoribosylamine; N-(L-Arginino)succinate; N6-(1,2-Dicarboxyethyl)-AMP; (S)-1-Pyrroline-5-carboxylate; N-Acetylaspartylglutamate; beta-Citryl-L-glutamate; N-Acetylaspartylglutamylglutamate

## Related pathways
Glycolysis / Gluconeogenesis; Citrate cycle (TCA cycle); Arginine biosynthesis; Purine metabolism; Pyrimidine metabolism; Glycine, serine and threonine metabolism; Monobactam biosynthesis; Lysine biosynthesis; Arginine and proline metabolism; Histidine metabolism; beta-Alanine metabolism; D-Amino acid metabolism; Glutathione metabolism; Amino sugar and nucleotide sugar metabolism; Pyruvate metabolism; Glyoxylate and dicarboxylate metabolism; Butanoate metabolism; Nicotinate and nicotinamide metabolism; Pantothenate and CoA biosynthesis; Porphyrin metabolism; Nitrogen metabolism
